A KEGG organism pathway
Organism: Xenopus tropicalis (tropical clawed frog) (Eukaryotes > Animals > Amphibians > Anura)
Derived from the reference map by orthology, which does not show that the pathway is active here.

[Interactions and regulation (reference wiring, genes placed by orthology)]
* tgfb1/tgfb2 activates tgfbr1/tgfbr2l/tgfbr2.
* tgfbr1/tgfbr2l/tgfbr2 activates smad3.
* ADP activates stk11.
* stk11 activates prkaa1 group (prkaa1, prkaa2, prkab2, prkab1, prkag1, prkag2, prkag3) and foxo1 group (foxo1, foxo3, foxo4, foxo6) by phosphorylation.
* prkaa1 group activates foxo1 group by phosphorylation.
* AMP activates stk11.
* smad4/smad10 activates smad3.
* mapk8/mapk10 activates foxo1 group by phosphorylation.
* stk4 activates foxo1 group by phosphorylation.
* nlk/nlk.2 inhibits foxo1 group by phosphorylation.
* igf1 activates igf1r.
* igf1r activates irs1/irs2/irs4.
* irs1/irs2/irs4 activates pik3ca group (pik3ca, pik3cb, pik3r1, pik3r2, pik3r3).
* pik3ca group activates Phosphatidylinositol-3,4,5-trisphosphate.
* Phosphatidylinositol-3,4,5-trisphosphate activates pdpk1.
* pdpk1 activates chuk/ikbkb, akt2/akt1 and sgk1 group (sgk1, sgk2, sgk3, 100485686 [SGK2]) by phosphorylation.
* sgk1 group inhibits foxo1 group by phosphorylation.
* akt2/akt1 activates chuk/ikbkb by phosphorylation.
* akt2/akt1 inhibits foxo1 group by phosphorylation.
* chuk/ikbkb inhibits foxo1 group by phosphorylation.
* chuk/ikbkb inhibits pten.
* pten inhibits Phosphatidylinositol-3,4,5-trisphosphate by dephosphorylation.
* ins activates insr.
* insr activates irs1/irs2/irs4.
* setd7 inhibits foxo1 group by methylation.
* L-Glutamate activates grm1.
* grm1 binds homer1/homer2/homer3 and agap2.
* homer1/homer2/homer3 indirectly activates pik3ca group.
* agap2 indirectly activates pik3ca group.
* il6 indirectly activates stat3/stat3.2.
* stat3/stat3.2 activates foxo1 group.
* il10 indirectly activates stat3/stat3.2.
* csnk1e activates foxo1 group by phosphorylation.
* mapk11 group (mapk11, mapk13, mapk12 (provisional), mapk14, mapk12) activates foxo1 group by phosphorylation.
* cdk2 inhibits foxo1 group by phosphorylation.
* prmt1 activates foxo1 group by methylation.
* usp7 inhibits foxo1 group.
* foxo1 group induces expression of ccnb1 group (ccnb1, ccnb1.2, ccnb2, ccnb5, ccnb3), ccnd1/ccndx/ccnd2, ccng2, cdkn2b, cdkn2d, cdkn1a, cdkn1b, rbl2, plk1 group (plk1, plk2, plk3, plk4), gadd45b/gadd45g/gadd45a, faslg, bcl2l11, tnfsf10, bcl6, bnip3, atg12, gabarapl2/gabarap/gabarapl1, cat.3 group (cat.3, cat.2, cat, 100494804 [katE]), sod2, atm, pck2/pck1, g6pc1 group (g6pc1, g6pc1.2, g6pc1.3, g6pc3), il7r, klf2, s1pr1/s1pr4, rag1/rag2 and fbxo32/fbxo25.
* egf activates egfr.
* egfr activates grb2.
* grb2 activates sos1/sos2.
* sos1/sos2 activates hras group (hras, kras, krasl, nras).
* hras group activates braf/raf1/araf.
* braf/raf1/araf activates map2k1 by phosphorylation.
* map2k1 activates mapk1 by phosphorylation.
* mapk1 inhibits foxo1 group by phosphorylation.

[Genes]
* pik3ca (100144924): phosphatidylinositol 4,5-bisphosphate 3-kinase catalytic subunit alpha isoform [K00922; EC 2.7.1.153]
* pik3cb (780390): phosphatidylinositol 4,5-bisphosphate 3-kinase catalytic subunit beta isoform [K00922; EC 2.7.1.153]
* g6pc1 (100125173): glucose-6-phosphatase, catalytic subunit, gene 1 [K01084; EC 3.1.3.9]
* g6pc1.2 (100127753): glucose-6-phosphatase, catalytic subunit, gene 2 [K01084; EC 3.1.3.9]
* g6pc1.3 (448183): glucose-6-phosphatase, catalytic subunit, gene 3 [K01084; EC 3.1.3.9]
* g6pc3 (779477): glucose-6-phosphatase 3 [K01084; EC 3.1.3.9]
* pten (100144716): phosphatidylinositol 3,4,5-trisphosphate 3-phosphatase and dual-specificity protein phosphatase PTEN [K01110; EC 3.1.3.16, 3.1.3.48, 3.1.3.67]
* pck2 (394790): phosphoenolpyruvate carboxykinase [GTP], mitochondrial [K01596; EC 4.1.1.32]
* pck1 (733907): phosphoenolpyruvate carboxykinase, cytosolic [GTP] [K01596; EC 4.1.1.32]
* cdk2 (493498): cyclin-dependent kinase 2 [K02206; EC 2.7.11.22]
* pik3r1 (100486835): phosphatidylinositol 3-kinase regulatory subunit alpha isoform X1 [K02649]
* pik3r2 (100497001): phosphatidylinositol 3-kinase regulatory subunit beta [K02649]
* pik3r3 (549983): phosphatidylinositol 3-kinase regulatory subunit gamma [K02649]
* hras (549757): GTPase HRas [K02833]
* sos1 (100489960): son of sevenless homolog 1 [K03099]
* sos2 (100497015): son of sevenless homolog 2 [K03099]
* 100494804: catalase [K03781; EC 1.11.1.6]
* cat.3 (496897): catalase, gene 3 [K03781; EC 1.11.1.6]
* cat.2 (548403): catalase, gene 2 [K03781; EC 1.11.1.6]
* cat (549470): catalase, gene 1 [K03781; EC 1.11.1.6]
* skp2 (100216169): S-phase kinase-associated protein 2 [K03875]
* s1pr1 (780355): sphingosine 1-phosphate receptor 1 [K04288]
* s1pr4 (100490772): sphingosine 1-phosphate receptor 4 [K04293]
* egf (100127663): pro-epidermal growth factor precursor [K04357]
* egfr (100492965): epidermal growth factor receptor [K04361; EC 2.7.10.1]
* grb2 (493492): growth factor receptor-bound protein 2 [K04364]
* braf (779570): serine/threonine-protein kinase B-raf isoform X1 [K04365; EC 2.7.11.1]
* raf1 (549871): RAF proto-oncogene serine/threonine-protein kinase [K04366; EC 2.7.11.1]
* map2k1 (493420): dual specificity mitogen-activated protein kinase kinase 1 [K04368; EC 2.7.12.2]
* mapk1 (549881): mitogen-activated protein kinase 1 [K04371; EC 2.7.11.24]
* tgfbr2l (100487430): TGF-beta receptor type-2-like [K04388; EC 2.7.11.30]
* tgfbr2 (100488582): TGF-beta receptor type-2 [K04388; EC 2.7.11.30]
* faslg (100124789): tumor necrosis factor ligand superfamily member 6 [K04389]
* gadd45b (100487013): growth arrest and DNA damage-inducible protein GADD45 beta [K04402]
* gadd45g (448442): growth arrest and DNA damage-inducible protein GADD45 gamma [K04402]
* gadd45a (548905): growth arrest and DNA damage-inducible protein GADD45 alpha [K04402]
* stk4 (394860): serine/threonine-protein kinase 4 [K04411]
* mapk8 (100170194): mitogen-activated protein kinase 8 [K04440; EC 2.7.11.24]
* mapk10 (779515): mitogen-activated protein kinase 10 isoform 2 [K04440; EC 2.7.11.24]
* mapk11 (100101766): mitogen-activated protein kinase 11 [K04441; EC 2.7.11.24]
* mapk13 (100144715): mitogen-activated protein kinase 13 [K04441; EC 2.7.11.24]
* mapk12 (provisional) (100145045): mitogen-activated protein kinase 12 [K04441; EC 2.7.11.24]
* mapk14 (448296): mitogen-activated protein kinase 14 [K04441; EC 2.7.11.24]
* mapk12 (549834): mitogen-activated protein kinase 12 [K04441; EC 2.7.11.24]
* akt2 (100144709): RAC-beta serine/threonine-protein kinase [K04456; EC 2.7.11.1]
* akt1 (100490038): RAC-alpha serine/threonine-protein kinase isoform X2 [K04456; EC 2.7.11.1]
* chuk (549654): inhibitor of nuclear factor kappa-B kinase subunit alpha [K04467; EC 2.7.11.10]
* nlk (100144638): serine/threonine-protein kinase NLK [K04468; EC 2.7.11.24]
* nlk.2 (100144684): serine/threonine-protein kinase NLK2 [K04468; EC 2.7.11.24]
* crebbp (100101677): CREB-binding protein [K04498; EC 2.3.1.48]
* ep300 (734023): histone acetyltransferase p300 isoform X4 [K04498; EC 2.3.1.48]
* smad4 (100038088): mothers against decapentaplegic homolog 4 [K04501]
* smad10 (100188925): mothers against decapentaplegic homolog 4 [K04501]
* ccnd1 (448045): G1/S-specific cyclin-D1 [K04503]
* ccndx (548862): cyclin Dx [K04503]
* ins (100101718): insulin precursor [K04526]
* insr (100492718): insulin receptor isoform X1 [K04527; EC 2.7.10.1]
* sod2 (448200): superoxide dismutase [Mn], mitochondrial [K04564; EC 1.15.1.1]
* grm1 (100495945): metabotropic glutamate receptor 1 isoform X1 [K04603]
* tgfbr1 (548715): TGF-beta receptor type-1 precursor [K04674; EC 2.7.11.30]
* cdkn2b (448767): cyclin-dependent kinase 4 inhibitor B [K04685]
* stat3 (100498278): signal transducer and activator of transcription 3 isoform X1 [K04692]
* stat3.2 (100498547): signal transducer and activator of transcription 3.2 isoform X1 [K04692]
* tnfsf10 (100493578): tumor necrosis factor ligand superfamily member 10 [K04721]
* atm (100490767): serine-protein kinase ATM isoform X1 [K04728; EC 2.7.11.1]
* il7r (116408012): interleukin-7 receptor subunit alpha [K05072]
* igf1r (100329112): insulin-like growth factor 1 receptor [K05087; EC 2.7.10.1]
* il6 (100493927): interleukin-6 [K05405]
* il10 (100335053): interleukin-10 precursor [K05443]
* igf1 (100486334): insulin-like growth factor I [K05459]
* ccnb1 (100101736): G2/mitotic-specific cyclin-B1 [K05868]
* ccnb1.2 (394726): cyclin B1 [K05868]
* pdpk1 (779524): 3-phosphoinositide-dependent protein kinase 1 [K06276; EC 2.7.11.1]
* cdkn2d (780300): cyclin-dependent kinase 4 inhibitor D [K06623]
* cdkn1b (101732126): cyclin-dependent kinase inhibitor 1B [K06624]
* cdkn1a (100038054): cyclin-dependent kinase inhibitor 1 isoform X1 [K06625]
* plk1 (407937): serine/threonine-protein kinase PLK1 [K06631; EC 2.7.11.21]
* mdm2 (394853): E3 ubiquitin-protein ligase Mdm2 isoform 1 [K06643; EC 2.3.2.27]
* irs4 (100196925): insulin receptor substrate 4 [K07187]
* irs2 (100498409): insulin receptor substrate 2 [K07187]
* slc2a4 (101731550): solute carrier family 2, facilitated glucose transporter member 4 [K07191]
* prkaa1 (100145520): 5'-AMP-activated protein kinase catalytic subunit alpha-1 [K07198; EC 2.7.11.31]
* prkaa2 (100216099): 5'-AMP-activated protein kinase catalytic subunit alpha-2 [K07198; EC 2.7.11.31]
* prkab2 (100127782): 5'-AMP-activated protein kinase subunit beta-2 [K07199]
* prkab1 (100380160): 5'-AMP-activated protein kinase subunit beta-1 [K07199]
* prkag1 (100125135): 5'-AMP-activated protein kinase subunit gamma-1 [K07200]
* prkag2 (100158499): 5'-AMP-activated protein kinase subunit gamma-2 [K07200]
* prkag3 (779860): 5'-AMP-activated protein kinase subunit gamma-3 [K07200]
* foxo1 (493378): forkhead box protein O1 [K07201]
* ikbkb (448125): inhibitor of nuclear factor kappa-B kinase subunit beta [K07209; EC 2.7.11.10]
* stk11 (549287): serine/threonine-protein kinase STK11 [K07298; EC 2.7.11.1]
* kras (100485959): GTPase KRas isoform X2 [K07827]
* krasl (493396): Kirsten rat sarcoma viral oncogene homolog [K07827]
* nras (549517): GTPase NRas [K07828]
* atg12 (100493403): ubiquitin-like protein ATG12 [K08336]
* gabarapl2 (100125141): gamma-aminobutyric acid receptor-associated protein-like 2 [K08341]
* gabarap (496614): GABA(A) receptor-associated protein like 1 [K08341]
* gabarapl1 (595040): gamma-aminobutyric acid receptor-associated protein-like 1 [K08341]
* araf (100495479): serine/threonine-protein kinase A-Raf [K08845; EC 2.7.11.1]
* plk2 (100125189): serine/threonine-protein kinase PLK2 [K08861; EC 2.7.11.21]
* plk3 (448451): serine/threonine-protein kinase PLK3 [K08862; EC 2.7.11.21]
* plk4 (100038180): serine/threonine-protein kinase PLK4 [K08863; EC 2.7.11.21]
* csnk1e (496553): casein kinase I [K08960; EC 2.7.11.1]
* foxg1 (100144706): forkhead box protein G1 [K09385]
* foxo3 (100125025): forkhead box protein O3 [K09408]
* ccng2 (549201): cyclin-G2 [K10146]
* ccnd2 (100038071): G1/S-specific cyclin-D2 [K10151]
* fbxo32 (100496585): F-box protein 25/32 [K10305]
* fbxo25 (595094): F-box protein 25/32 [K10305]
* rag1 (100145555): V(D)J recombination-activating protein 1 [K10628; EC 2.3.2.27]
* rag2 (100494391): recombination-activating protein 2 [K10988]
* sirt1 (100145679): NAD-dependent protein deacetylase sirtuin-1 [K11411; EC 2.3.1.286]
* setd7 (613102): histone-lysine N-methyltransferase SETD7 [K11431; EC 2.1.1.364]
* prmt1 (448086): protein arginine N-methyltransferase 1 [K11434; EC 2.1.1.319]
* usp7 (100124302): ubiquitin carboxyl-terminal hydrolase 7 isoform X2 [K11838; EC 3.4.19.12]
* foxo4 (100492831): forkhead box protein O4 isoform X1 [K12358]
* sgk1 (594981): serine/threonine-protein kinase Sgk1 [K13302; EC 2.7.11.1]
* sgk2 (100036607): serine/threonine-protein kinase Sgk2 [K13303; EC 2.7.11.1]
* 100485686: protein kinase C delta type [K13303; EC 2.7.11.1]
* sgk3 (100491891): serine/threonine-protein kinase Sgk3 isoform X3 [K13304; EC 2.7.11.1]
* tgfb1 (100498430): transforming growth factor beta-1 proprotein [K13375]
* tgfb2 (100489680): transforming growth factor beta-2 proprotein [K13376]
* homer1 (100127824): homer protein homolog 1 [K15010]
* homer2 (548808): homer protein homolog 2 [K15010]
* homer3 (779484): homer protein homolog 3 [K15010]
* bnip3 (548576): BCL2/adenovirus E1B 19 kDa protein-interacting protein 3 [K15464]
* bcl6 (100126063): B-cell lymphoma 6 protein [K15618]
* irs1 (100495320): insulin receptor substrate 1 isoform X1 [K16172]
* irs2 (394823): insulin receptor substrate 1 [K16172]
* rbl2 (100490373): retinoblastoma-like protein 2 isoform X1 [K16332]
* bcl2l11 (613103): bcl-2-like protein 11 [K16341]
* klf2 (549518): Krueppel-like factor 2 [K17845]
* foxo6 (100490156): forkhead box protein O6 [K17847]
* agap2 (100496997): arf-GAP with GTPase, ANK repeat and PH domain-containing protein 2 isoform X1 [K17848]
* ccnb2 (100270772): cyclin B2 [K21770]
* ccnb5 (394448): cyclin B5 [K21770]
* ccnb3 (100494711): G2/mitotic-specific cyclin-B3 [K21771]
* smad3 (493272): mothers against decapentaplegic homolog 3 [K23605]

Name of this pathway: FoxO signaling pathway - Xenopus tropicalis (tropical clawed frog)
KEGG pathway xtr04068
Class: Environmental Information Processing > Signal transduction

The forkhead box O (FOXO) family of transcription factors regulates the expression of genes in cellular physiological events including apoptosis, cell-cycle control, glucose metabolism, oxidative stress resistance, and longevity. A central regulatory mechanism of FOXO proteins is phosphorylation by the serine-threonine kinase Akt/protein kinase B (Akt/PKB), downstream of phosphatidylinositol 3-kinase (PI3K), in response to insulin or several growth factors. Phosphorylation at three conserved residues results in the export of FOXO proteins from the nucleus to the cytoplasm, thereby decreasing expression of FOXO target genes. In contrast, the stress-activated c-Jun N-terminal kinase (JNK) and the energy sensing AMP-activated protein kinase (AMPK), upon oxidative and nutrient stress stimuli phosphorylate and activate FoxOs. Aside from PKB, JNK and AMPK, FOXOs are regulated by multiple players through several post-translational modifications, including phosphorylation, but also acetylation, methylation and ubiquitylation.
